Isopentenyl diphosphate biosynthesis via mevalonate pathway in Trypanosoma conorhini

Class: Isoprenoid biosynthesis. Proteins placed by automatic annotation (unreviewed entries).

Sub-pathway: isopentenyl diphosphate from (R)-mevalonate
Step 1 of 3: mevalonate kinase (EC 2.7.1.36). Genes: Tco025E_04211 (A0A422PPA8)
  (R)-mevalonate + ATP = (R)-5-phosphomevalonate + ADP + H(+) [RHEA:17065]

Not placed at a step:
Other members. Genes: Tco025E_05570 (A0A3R7KXB7)
